Heme A biosynthesis in Paracoccus litorisediminis

Class: Porphyrin-containing compound metabolism. Proteins placed by automatic annotation (unreviewed entries).

Sub-pathway: heme A from heme O
Step 1 of 1: heme a synthase (EC 1.17.99.9). Genes: ctaA (GL300_00520, A0A844HFZ1)
  Fe(II)-heme o + 2 A + H2O = Fe(II)-heme a + 2 AH2 [RHEA:63388]
